Severe drought

Organism: Cannabis sativa subsp. indica
Source: Plant Reactome R-CSK-9928831

Inferred computationally, by protein orthology, from the curated rice pathway; names of forms and residue numbers follow that pathway's proteins.

Part of: Flowering under drought stress

Steps (the source gives no order; links and order are inferred where one step's product is used by another):

Reaction 1: Expression of RCN1
Outputs: Homologues of RCN1
Location: nucleoplasm
Where:
  Homologues of RCN1 = any of PK15097.1, PK13716.1, PK16129.1, PK06280.1
Leads to: step 2

Reaction 2: Translocation of RCN1
Reaction: Homologues of RCN1 [nucleoplasm] -> Homologues of RCN1 [cytosol]

Reaction 3: Expression of Ehd1
Outputs: PK24083.1
Location: nucleoplasm

Reaction 4: Translocation of RCN:14-3-3 tetramer
Reaction: RCN:14-3-3 tetramer [cytosol] -> RCN:14-3-3 tetramer [nucleoplasm]
Where:
  RCN:14-3-3 tetramer = complex of 2 Ghost homologue of GF14C, 2 Homologues of RCN1

Members (5): PK06280.1, PK13716.1, PK15097.1, PK16129.1, PK24083.1